Starch and sucrose metabolism - Hydrogenobaculum sp. Y04AAS1
KEGG pathway hya00500
Organism: Hydrogenobaculum sp. Y04AAS1 (Prokaryotes > Bacteria > Aquificota > Hydrogenobaculum)
Projected from a reference pathway through KEGG orthologs, so not all of it need apply to this organism.
Class: Metabolism > Carbohydrate metabolism

[Glycogen biosynthesis, glucose-1P => glycogen/starch (module M00854, partly present)]
Step 1: D-Glucose 1-phosphate => UDP-glucose. UTP + D-Glucose 1-phosphate <=> Diphosphate + UDP-glucose (R00289, EC 2.7.7.9). Catalysed by UTP--glucose-1-phosphate uridylyltransferase: HY04AAS1_0611.
Step 2: UDP-glucose => Amylose. Reaction R00292. No gene is listed for this step.
Step 3: From the substrate of step 1: D-Glucose 1-phosphate => ADP-glucose. Reaction R00948. No gene is listed for this step.
Step 4: ADP-glucose => Amylose. ADP-glucose + Amylose <=> ADP + Amylose (R02421, EC 2.4.1.21). Catalysed by starch synthase: HY04AAS1_0004.
Step 5: Amylose <=> Starch (R02110, EC 2.4.1.18). Catalysed by 1,4-alpha-glucan branching enzyme: HY04AAS1_0612.

[Further reactions]
Starch => D-Glucose 1-phosphate. Starch + Orthophosphate <=> Amylose + D-Glucose 1-phosphate (R02111, EC 2.4.1.1). Catalysed by glycogen phosphorylase: HY04AAS1_1065; 4-alpha-glucanotransferase: HY04AAS1_0802.
D-Glucose => D-Glucose 6-phosphate. ATP + D-Glucose <=> ADP + D-Glucose 6-phosphate (R00299, EC 2.7.1.2). Catalysed by glucokinase: HY04AAS1_1421.
D-Glucose 6-phosphate <=> D-Fructose 6-phosphate (R00771, EC 5.3.1.9). Catalysed by glucose/mannose-6-phosphate isomerase: HY04AAS1_0162.
ADP-glucose => D-Glucose 1-phosphate. ADP-glucose + H2O <=> AMP + D-Glucose 1-phosphate (R00951, EC 3.6.1.21). Catalysed by ADP-sugar diphosphatase: HY04AAS1_1113.
Maltose => D-Glucose + Amylose. Amylose + n D-Glucose <=> n Maltose (R05196, EC 2.4.1.25). Catalysed by 4-alpha-glucanotransferase: HY04AAS1_0802.
